Organism: Acer truncatum
Source: MapMan bin assignment (PLAZA 5.0)

Genes assigned to this bin (1):
- Atru.chr13.1175

MapMan bin: DNA damage response > homologous recombination repair (HR) > Smc5-Smc6 complex > NSE1-NSE3-NSE4 subcomplex > component NSE3
Identifier: 14.3.6.2.3
Parent bin: DNA damage response > homologous recombination repair (HR) > Smc5-Smc6 complex > NSE1-NSE3-NSE4 subcomplex
